Pathway: Biosynthesis of various plant secondary metabolites - Pseudarthrobacter defluvii
KEGG pathway pdel00999
Organism: Pseudarthrobacter defluvii (Prokaryotes > Bacteria > Actinomycetota > Pseudarthrobacter)
The steps and any description are KEGG's general ones. This genome's genes are matched to them by orthology.
Only part of this genome's gene assignments is listed here.
Class: Metabolism > Biosynthesis of other secondary metabolites

## Reactions
L-Methionine => S-Adenosyl-L-methionine. Orthophosphate + Diphosphate + S-Adenosyl-L-methionine <=> ATP + L-Methionine + H2O (R00177, EC 2.5.1.6). Catalysed by S-adenosylmethionine synthetase: JCQ34_09985.
cis-beta-D-Glucosyl-2-hydroxycinnamate => cis-2-Hydroxycinnamate. cis-beta-D-Glucosyl-2-hydroxycinnamate + H2O <=> cis-2-Hydroxycinnamate + D-Glucose (R04998, EC 3.2.1.21). Catalysed by beta-glucosidase: JCQ34_17545; beta-glucosidase: JCQ34_13570, JCQ34_16300.
3-Dehydroshikimate => 3,5-Dehydroshikimate. 3-Dehydroshikimate + NADP+ <=> 3,5-Dehydroshikimate + NADPH + H+ (R12885, EC 1.1.1.25). Catalysed by shikimate dehydrogenase: JCQ34_13135.
